Organism: Paracoccus hibiscisoli. Proteins placed by automatic annotation (unreviewed entries).

Member: apolipoprotein N-acyltransferase (EC 2.3.1.269). Genes: lnt (FA740_08465, A0A4U0QU56)
  N-terminal S-1,2-diacyl-sn-glyceryl-L-cysteinyl-[lipoprotein] + a glycerophospholipid = N-acyl-S-1,2-diacyl-sn-glyceryl-L-cysteinyl-[lipoprotein] + a 2-acyl-sn-glycero-3-phospholipid + H(+) [RHEA:48228]

Pathway: lipoprotein biosynthesis (N-acyl transfer) (protein modification) in Paracoccus hibiscisoli.
